reactive oxygen species degradation

Organism: Kalanchoe fedtschenkoi
Source: KfedtschenkoiCyc enzyme list, placed on PMN pathways by enzyme name (computationally predicted pathway/genome database)

Identifier: DETOX1-PWY-1
Synonyms: removal of superoxide radicals
Pathway class: Reactive Oxygen Species Degradation
Sub-pathways: superoxide radicals degradation
Evidence in the reference record: computational

Reactions in order:
[superoxide radicals degradation]
1. 2 superoxide + 2 H+ => hydrogen peroxide + dioxygen (EC 1.15.1.1; SUPEROX-DISMUT-RXN; location: periplasm (sensu Gram-negative Bacteria), cytosol)
   enzyme: superoxide dismutase, encoded by Kaladp0087s0162, Kaladp0622s0009, Kaladp0742s0004, Kaladp0024s0494, Kaladp0067s0099, Kaladp0033s0024, Kaladp0045s0159, Kaladp0085s0051, Kaladp0048s0142
2. 2 hydrogen peroxide => 2 H2O + dioxygen (EC 1.11.1.6, 1.11.1.21; CATAL-RXN; location: periplasm (sensu Gram-negative Bacteria), cytosol)
   enzyme: catalase, encoded by Kaladp0108s0002, Kaladp0040s0593, Kaladp0114s0009, Kaladp0082s0023, Kaladp0052s0025, Kaladp0001s0016
3. hydrogen peroxide + Fe2+ => hydroxyl radical + OH- + Fe3+ (RXN-12540; spontaneous)
   follows step 1
4. 2 glutathione + hydrogen peroxide => glutathione disulfide + 2 H2O (EC 1.11.1.9; GLUTATHIONE-PEROXIDASE-RXN)
   enzyme: glutathione peroxidase, encoded by Kaladp0101s0084, Kaladp0008s0373, Kaladp0029s0131, Kaladp0904s0001, Kaladp0040s0635, Kaladp0050s0188, Kaladp0079s0078, Kaladp0046s0157, Kaladp0012s0072, Kaladp0001s0178
   follows step 1

Genes (25): Kaladp0087s0162, Kaladp0622s0009, Kaladp0742s0004, Kaladp0024s0494, Kaladp0067s0099, Kaladp0033s0024, Kaladp0045s0159, Kaladp0085s0051, Kaladp0048s0142, Kaladp0108s0002, Kaladp0040s0593, Kaladp0114s0009, Kaladp0082s0023, Kaladp0052s0025, Kaladp0001s0016, Kaladp0101s0084, Kaladp0008s0373, Kaladp0029s0131, Kaladp0904s0001, Kaladp0040s0635, Kaladp0050s0188, Kaladp0079s0078, Kaladp0046s0157, Kaladp0012s0072, Kaladp0001s0178
